KBase model GCF_000517625.1: Arginine and proline metabolism
Organism: Halostagnicola larsenii XH-48
21 reactions and 27 genes.
The model file names no subsystems; reactions are grouped by the subsystem or pathway that their identifiers have in BiGG, VMH, KEGG or MetaCyc, so a group may be only a fragment of its pathway.

1. ATP:N-acetyl-L-glutamate 5-phosphotransferase (rxn01917_c0), EC 2.7.2.8
   ATP + N-Acetyl-L-glutamate ⇌ ADP + n-acetylglutamyl-phosphate  (cytosol)
   Genes: HALLA_RS00750

2. N-acetyl-L-glutamate-5-semialdehyde:NADP+ 5-oxidoreductase (phosphrylating) (rxn02465_c0), EC 1.2.1.38
   NADPH + H+ + n-acetylglutamyl-phosphate → NADP + Phosphate + 2-Acetamido-5-oxopentanoate  (cytosol)
   Genes: argC [HALLA_RS00745]

3. N2-Acetyl-L-ornithine:2-oxoglutarate aminotransferase (rxn01637_c0), EC 2.6.1.11
   2-Oxoglutarate + N-Acetylornithine ⇌ L-Glutamate + 2-Acetamido-5-oxopentanoate  (cytosol)
   Genes: HALLA_RS14120 and HALLA_RS00755

4. ATP:L-glutamate 5-phosphotransferase (rxn00179_c0), EC 2.7.2.11
   ATP + L-Glutamate ⇌ ADP + L-Glutamyl 5-phosphate  (cytosol)
   Genes: proB [HALLA_RS15500]

5. L-glutamate-5-semialdehyde:NADP+ 5-oxidoreductase (phosphorylating) (rxn02373_c0), EC 1.2.1.41
   NADPH + H+ + L-Glutamyl 5-phosphate → NADP + Phosphate + L-Glutamate5-semialdehyde  (cytosol)
   Genes: HALLA_RS15505

6. L-glutamate 5-semialdehyde dehydratase (spontaneous) (rxn02374_c0)
   L-Glutamate5-semialdehyde → H2O + H+ + 1-Pyrroline-5-carboxylate  (cytosol)

7. Proline dehydrogenase (rxn09188_c0), EC 1.5.99.8
   FAD + L-Proline ⇌ FADH2 + 1-Pyrroline-5-carboxylate  (cytosol)
   Genes: HALLA_RS11110

8. L-Proline:NADP+ 5-oxidoreductase (rxn00931_c0), EC 1.5.1.2
   NADP + L-Proline ⇌ NADPH + 2 H+ + 1-Pyrroline-5-carboxylate  (cytosol)
   Genes: proC [HALLA_RS15495]

9. L-Proline:NAD+ 5-oxidoreductase (rxn00929_c0), EC 1.5.1.2
   NAD + L-Proline ⇌ NADH + 2 H+ + 1-Pyrroline-5-carboxylate  (cytosol)
   Genes: proC [HALLA_RS15495]

10. L-Ornithine:2-oxo-acid aminotransferase (rxn00467_c0), EC 2.6.1.13
   L-Glutamate + L-Glutamate5-semialdehyde → 2-Oxoglutarate + Ornithine  (cytosol)

11. L-ornithine ammonia-lyase (cyclizing; L-proline-forming) (rxn00471_c0), EC 4.3.1.12
   Ornithine → NH3 + L-Proline  (cytosol)
   Genes: HALLA_RS16880 and HALLA_RS13410 and HALLA_RS07405 and HALLA_RS06265

12. proline racemase (rxn00933_c0), EC 5.1.1.4
   L-Proline ⇌ D-Proline  (cytosol)
   Genes: HALLA_RS12200

13. N2-Acetyl-L-ornithine amidohydrolase (rxn00469_c0), EC 3.5.1.14, 3.5.1.16
   H2O + N-Acetylornithine ⇌ Acetate + Ornithine  (cytosol)
   Genes: HALLA_RS03570 and HALLA_RS12615

14. Carbamoyl-phosphate:L-ornithine carbamoyltransferase (rxn01019_c0), EC 2.1.3.3
   Ornithine + Carbamoylphosphate → Phosphate + H+ + Citrulline  (cytosol)
   Genes: argF [HALLA_RS00765]

15. L-ornithine carboxy-lyase (putrescine-forming) (rxn00470_c0), EC 4.1.1.17
   Ornithine + H+ → CO2 + Putrescine  (cytosol)

16. L-Arginine amidinohydrolase (rxn00394_c0), EC 3.5.3.1
   H2O + L-Arginine → Ornithine + Urea  (cytosol)
   Genes: rocF [HALLA_RS10230]

17. trans-4-Hydroxy-L-proline:(acceptor) oxidoreductase (rxn02359_c0), EC 1.5.-.-
   FAD + trans-4-Hydroxy-L-proline ⇌ FADH2 + 3-Hydroxy-L-1-pyrroline-5-carboxylate  (cytosol)
   Genes: HALLA_RS11110

18. Agmatine amidinohydrolase (rxn00858_c0), EC 3.5.3.11
   H2O + Agmatine → Urea + Putrescine  (cytosol)
   Genes: HALLA_RS10960

19. 4-Aminobutyraldehyde:NAD+ oxidoreductase (rxn01459_c0), EC 1.2.1.3
   H2O + NADP + 4-Aminobutanal → NADPH + 2 H+ + GABA  (cytosol)
   Genes: xacF [HALLA_RS14710] and HALLA_RS14430 and HALLA_RS18080 and HALLA_RS18050 and HALLA_RS15940 and HALLA_RS09020 and xacF [HALLA_RS16250] and HALLA_RS18285 and xacF [HALLA_RS16180]

20. 4-aminobutanal:NAD+ 1-oxidoreductase (rxn01851_c0), EC 1.2.1.-, 1.2.1.19, 1.2.1.3
   H2O + NAD + 4-Aminobutanal → NADH + 2 H+ + GABA  (cytosol)
   Genes: xacF [HALLA_RS14710] and HALLA_RS14430 and HALLA_RS18080 and HALLA_RS18050 and HALLA_RS15940 and HALLA_RS09020 and xacF [HALLA_RS16250] and HALLA_RS18285 and xacF [HALLA_RS16180]

21. Urea-1-carboxylate amidohydrolase (rxn00002_c0), EC 3.5.1.54
   H2O + 3 H+ + Allophanate → 2 CO2 + 2 NH3  (cytosol)
   Genes: HALLA_RS19255 and HALLA_RS19260

Genes: proB, HALLA_RS16880, HALLA_RS13410, HALLA_RS07405, HALLA_RS06265, HALLA_RS11110, HALLA_RS14120, HALLA_RS00755, HALLA_RS00750, rocF, proC, HALLA_RS03570, HALLA_RS12615, HALLA_RS10960, xacF, HALLA_RS14430, HALLA_RS18080, HALLA_RS18050, HALLA_RS15940, HALLA_RS09020, HALLA_RS18285, HALLA_RS15505, argC, HALLA_RS19255, HALLA_RS19260, argF, HALLA_RS12200